# Biosynthesis of unsaturated fatty acids - Halyomorpha halys (brown marmorated stink bug)
KEGG pathway hhal01040
Organism: Halyomorpha halys (brown marmorated stink bug) (Eukaryotes > Animals > Insects > other Insecta)
Genes are placed on KEGG's reference pathway by orthology. The organism may not use every step.
Class: Metabolism > Lipid metabolism

beta-Oxidation, peroxisome, VLCFA (module M00861, complete in this genome):
1. (6Z,9Z,12Z,15Z,18Z,21Z)-Tetracosahexaenoyl-CoA => (2E,6Z,9Z,12Z,15Z,18Z,21Z)-Tetracosaheptaenoyl-CoA. (6Z,9Z,12Z,15Z,18Z,21Z)-Tetracosahexaenoyl-CoA + Oxygen <=> (2E,6Z,9Z,12Z,15Z,18Z,21Z)-Tetracosaheptaenoyl-CoA + Hydrogen peroxide (R07934, EC 1.3.3.6). Catalysed by acyl-CoA oxidase: 106685157, ACOX1 (106688862), 106690388.
2. (2E,6Z,9Z,12Z,15Z,18Z,21Z)-Tetracosaheptaenoyl-CoA => (3R,6Z,9Z,12Z,15Z,18Z,21Z)-3-Hydroxytetracosahexaenoyl-CoA. (3R,6Z,9Z,12Z,15Z,18Z,21Z)-3-Hydroxytetracosahexaenoyl-CoA <=> (2E,6Z,9Z,12Z,15Z,18Z,21Z)-Tetracosaheptaenoyl-CoA + H2O (R07935, EC 4.2.1.119). Catalysed by (3R)-3-hydroxyacyl-CoA dehydrogenase / 3a,7a,12a-trihydroxy-5b-cholest-24-enoyl-CoA hydratase / enoyl-CoA hydratase 2: 106683228.
3. (3R,6Z,9Z,12Z,15Z,18Z,21Z)-3-Hydroxytetracosahexaenoyl-CoA => (6Z,9Z,12Z,15Z,18Z,21Z)-3-Oxotetracosahexaenoyl-CoA. (3R,6Z,9Z,12Z,15Z,18Z,21Z)-3-Hydroxytetracosahexaenoyl-CoA + NAD+ <=> (6Z,9Z,12Z,15Z,18Z,21Z)-3-Oxotetracosahexaenoyl-CoA + NADH + H+ (R07936, EC 1.1.1.-). Catalysed by (3R)-3-hydroxyacyl-CoA dehydrogenase / 3a,7a,12a-trihydroxy-5b-cholest-24-enoyl-CoA hydratase / enoyl-CoA hydratase 2: 106683228.
4. (6Z,9Z,12Z,15Z,18Z,21Z)-3-Oxotetracosahexaenoyl-CoA => (4Z,7Z,10Z,13Z,16Z,19Z)-Docosahexaenoyl-CoA. (4Z,7Z,10Z,13Z,16Z,19Z)-Docosahexaenoyl-CoA + Acetyl-CoA <=> CoA + (6Z,9Z,12Z,15Z,18Z,21Z)-3-Oxotetracosahexaenoyl-CoA (R07937, EC 2.3.1.176). Catalysed by sterol carrier protein 2: ScpX (106684679).
5. New starting compound: (6Z,9Z,12Z,15Z,18Z)-Tetracosapentaenoyl-CoA => (2E,6Z,9Z,12Z,15Z,18Z)-Tetracosahexaenoyl-CoA. (6Z,9Z,12Z,15Z,18Z)-Tetracosapentaenoyl-CoA + Oxygen <=> (2E,6Z,9Z,12Z,15Z,18Z)-Tetracosahexaenoyl-CoA + Hydrogen peroxide (R07950, EC 1.3.3.6). Catalysed by acyl-CoA oxidase: 106685157, ACOX1, 106690388.
6. (2E,6Z,9Z,12Z,15Z,18Z)-Tetracosahexaenoyl-CoA => (3R,6Z,9Z,12Z,15Z,18Z)-3-Hydroxytetracosapentaenoyl-CoA. (3R,6Z,9Z,12Z,15Z,18Z)-3-Hydroxytetracosapentaenoyl-CoA <=> (2E,6Z,9Z,12Z,15Z,18Z)-Tetracosahexaenoyl-CoA + H2O (R07951, EC 4.2.1.119). Catalysed by (3R)-3-hydroxyacyl-CoA dehydrogenase / 3a,7a,12a-trihydroxy-5b-cholest-24-enoyl-CoA hydratase / enoyl-CoA hydratase 2: 106683228.
7. (3R,6Z,9Z,12Z,15Z,18Z)-3-Hydroxytetracosapentaenoyl-CoA => (6Z,9Z,12Z,15Z,18Z)-3-Oxotetracosapentaenoyl-CoA. (3R,6Z,9Z,12Z,15Z,18Z)-3-Hydroxytetracosapentaenoyl-CoA + NAD+ <=> (6Z,9Z,12Z,15Z,18Z)-3-Oxotetracosapentaenoyl-CoA + NADH + H+ (R07952, EC 1.1.1.-). Catalysed by (3R)-3-hydroxyacyl-CoA dehydrogenase / 3a,7a,12a-trihydroxy-5b-cholest-24-enoyl-CoA hydratase / enoyl-CoA hydratase 2: 106683228.
8. (6Z,9Z,12Z,15Z,18Z)-3-Oxotetracosapentaenoyl-CoA => (4Z,7Z,10Z,13Z,16Z)-Docosapentaenoyl-CoA. (4Z,7Z,10Z,13Z,16Z)-Docosapentaenoyl-CoA + Acetyl-CoA <=> CoA + (6Z,9Z,12Z,15Z,18Z)-3-Oxotetracosapentaenoyl-CoA (R07953, EC 2.3.1.176). Catalysed by sterol carrier protein 2: ScpX.

Further reactions:
- Palmitoyl-CoA => 3-Oxostearoyl-CoA + CO2 + CoA. Malonyl-CoA + Palmitoyl-CoA <=> 3-Oxostearoyl-CoA + CoA + CO2 (R07758, EC 2.3.1.199). Catalysed by elongation of very long chain fatty acids protein 6: Baldspot (106680939).
- 3-Oxostearoyl-CoA + NADPH + H+ => NADP+ + 3-Hydroxyoctadecanoyl-CoA. 3-Oxostearoyl-CoA + NADPH + H+ <=> 3-Hydroxyoctadecanoyl-CoA + NADP+ (R07759, EC 1.1.1.330). Catalysed by 17beta-estradiol 17-dehydrogenase / very-long-chain 3-oxoacyl-CoA reductase: spidey (106680388).
- 3-Hydroxyoctadecanoyl-CoA => (2E)-Octadecenoyl-CoA. 3-Hydroxyoctadecanoyl-CoA <=> (2E)-Octadecenoyl-CoA + H2O (R07760, EC 4.2.1.134). Catalysed by very-long-chain (3R)-3-hydroxyacyl-CoA dehydratase: Hacd1 (106678049), Hacd2 (106686090).
- NADPH + H+ + (2E)-Octadecenoyl-CoA => Stearoyl-CoA. (2E)-Octadecenoyl-CoA + NADPH + H+ <=> Stearoyl-CoA + NADP+ (R07761, EC 1.3.1.93). Catalysed by very-long-chain enoyl-CoA reductase: Sc2 (106687828).
- Stearoyl-CoA => Oleoyl-CoA. Stearoyl-CoA + 2 Ferrocytochrome b5 + Oxygen + 2 H+ <=> Oleoyl-CoA + 2 Ferricytochrome b5 + 2 H2O (R02222, EC 1.14.19.1). Catalysed by stearoyl-CoA desaturase (Delta-9 desaturase): 106677110, 106677131, 106677132, 106677133, 106677144, 106677145, 106683179, 106683202, 106683205, 106684404, 106689287, 106689349.
- Palmitoyl-CoA => Palmitoleoyl-CoA. Palmitoyl-CoA + 2 Ferrocytochrome b5 + Oxygen + 2 H+ <=> Palmitoleoyl-CoA + 2 Ferricytochrome b5 + 2 H2O (R12173, EC 1.14.19.1). Catalysed by stearoyl-CoA desaturase (Delta-9 desaturase): 106677110, 106677131, 106677132, 106677133, 106677144, 106677145, 106683179, 106683202, 106683205, 106684404, 106689287, 106689349.

Other genes on the map:
- 106678566: elongation of very long chain fatty acids protein AAEL008004-like [K10247; EC 2.3.1.199]
- 106678568: elongation of very long chain fatty acids protein 1-like isoform X1 [K10247; EC 2.3.1.199]
- 106679816: elongation of very long chain fatty acids protein 7-like [K10250; EC 2.3.1.199]
- 106679853: elongation of very long chain fatty acids protein AAEL008004-like isoform X1 [K10249; EC 2.3.1.199]
- 106680077: elongation of very long chain fatty acids protein 4-like isoform X1 [K10249; EC 2.3.1.199]
- 106680705: elongation of very long chain fatty acids protein 7 [K10250; EC 2.3.1.199]
- 106680718: elongation of very long chain fatty acids protein 7 [K10250; EC 2.3.1.199]
- 106680802: elongation of very long chain fatty acids protein 7-like isoform X1 [K10247; EC 2.3.1.199]
- 106681060: elongation of very long chain fatty acids protein 7-like [K10250; EC 2.3.1.199]
- 106683225: elongation of very long chain fatty acids protein 7 [K10250; EC 2.3.1.199]

Compounds on the reference map, across all species:
Palmitoyl-CoA; Arachidonate; Hexadecanoic acid; Stearoyl-CoA; Oleoyl-CoA; (9Z)-Octadecenoic acid; Oleoyl-[acyl-carrier protein]; Octadecanoic acid; Linoleate; Eicosanoyl-CoA; Linoleoyl-CoA; Arachidonyl-CoA; gamma-Linolenoyl-CoA; Dihomo-gamma-linolenate; 8,11,14-Eicosatrienoyl-CoA; Octadecanoyl-[acyl-carrier protein]; Hexadecanoyl-[acp]; Icosanoic acid; (6Z,9Z,12Z)-Octadecatrienoic acid; (9Z,12Z,15Z)-Octadecatrienoic acid; (5Z,8Z,11Z,14Z,17Z)-Icosapentaenoic acid; (4Z,7Z,10Z,13Z,16Z,19Z)-Docosahexaenoic acid; Docosanoic acid; Erucic acid; Tetracosanoic acid; (15Z)-Tetracosenoic acid; Linoleoyl-[acyl-carrier protein]; alpha-Linolenoyl-ACP; (9Z,12Z,15Z)-Octadecatrienoyl-CoA; (6Z,9Z,12Z,15Z)-Octadecatetraenoyl-CoA; (8Z,11Z,14Z,17Z)-Icosatetraenoyl-CoA; (5Z,8Z,11Z,14Z,17Z)-Icosapentaenoyl-CoA; (7Z,10Z,13Z,16Z,19Z)-Docosapentaenoyl-CoA; (9Z,12Z,15Z,18Z,21Z)-Tetracosapentaenoyl-CoA; (6Z,9Z,12Z,15Z,18Z,21Z)-Tetracosahexaenoyl-CoA; (4Z,7Z,10Z,13Z,16Z,19Z)-Docosahexaenoyl-CoA; (7Z,10Z,13Z,16Z)-Docosatetraenoyl-CoA; (9Z,12Z,15Z,18Z)-Tetracosatetraenoyl-CoA; (6Z,9Z,12Z,15Z,18Z)-Tetracosapentaenoyl-CoA; (4Z,7Z,10Z,13Z,16Z)-Docosapentaenoyl-CoA; (11Z,14Z,17Z)-Icosatrienoyl-CoA; (11Z,14Z)-Icosadienoyl-CoA; (7Z,10Z,13Z,16Z,19Z)-Docosapentaenoic acid; Icosatrienoic acid; Icosadienoic acid; Icosenoic acid; Adrenic acid; Docosanoyl-CoA; Tetracosanoyl-CoA; Icosenoyl-CoA; Docosenoyl-CoA; Tetracosenoyl-CoA; (13Z,16Z)-Docosadienoic acid; (13Z,16Z)-Docosadienoyl-CoA; Ximenoyl-CoA; Palmitoleoyl-CoA; Cerotoyl-CoA; Montanoyl-CoA; (6Z,9Z)-Octadecadienoyl-CoA; (8Z,11Z)-Icosadienoyl-CoA; (5Z,8Z,11Z)-Icosatrienoyl-CoA; (7Z,10Z,13Z)-Docosatrienoyl-CoA; Sapienoyl-CoA; cis-Vaccenoyl-CoA; Paullinoyl-CoA; (11Z,14Z,17Z,20Z,23Z)-Hexacosapentaenoyl-CoA; (13Z,16Z,19Z,22Z,25Z)-Octacosapentaenoyl-CoA; (8Z,11Z,14Z,17Z,20Z,23Z)-Hexacosahexaenoyl-CoA; (10Z,13Z,16Z,19Z,22Z,25Z)-Octacosahexaenoyl-CoA; (11Z,14Z,17Z,20Z)-Hexacosatetraenoyl-CoA; (13Z,16Z,19Z,22Z)-Octacosatetraenoyl-CoA; (8Z,11Z,14Z,17Z,20Z)-Hexacosapentaenoyl-CoA; (10Z,13Z,16Z,19Z,22Z)-Octacosapentaenoyl-CoA; (6Z,9Z)-Hexadecadienoyl-CoA

Modules complete in this genome:
- Fatty acid elongation in endoplasmic reticulum (M00415)
- beta-Oxidation, peroxisome, VLCFA (M00861)
